Organism: Rattus norvegicus

Inferred computationally, by protein orthology, from the curated human pathway; names of forms and residue numbers follow that pathway's proteins.

Steps in order:

Step 1: Formation of Ragulator complex
Equation: Lamtor3 + Lamtor5 + Lamtor1 + LAMTOR2 + Lamtor4 → Ragulator
Location: lysosomal membrane
Where:
  Ragulator = complex of Lamtor3, Lamtor5, Lamtor1, LAMTOR2, Lamtor4
Evidence (PubMed): 17195838, 20381137, 22980980, 12479806, 19177150
Followed by: step 3

Step 2: Rag dimer formation
Equation: RRAGA, RRAGB:GTP + RRAGC,RRAGD:GDP → RagA,B:GTP:RagC,D:GDP
Location: cytosol
Where:
  RRAGA, RRAGB:GTP = any of RRAGA:GTP, RRAGB:GTP
  RRAGA:GTP = complex of RRAGA, GTP
  RRAGB:GTP = complex of RRAGB, GTP
  RRAGC,RRAGD:GDP = any of RRAGC:GDP, RRAGD:GDP
  RRAGC:GDP = complex of GDP, RRAGC
  RRAGD:GDP = complex of GDP, RRAGD
  RagA,B:GTP:RagC,D:GDP = complex of RRAGA, RRAGB:GTP, RRAGC,RRAGD:GDP
Evidence (PubMed): 9394008, 23361334, 19203585, 18497260, 7499430, 11073942, 24385483
Followed by: step 3

Step 3: Ragulator binds Rag dimers
Equation: Ragulator [lysosomal membrane] + RagA,B:GTP:RagC,D:GDP [cytosol] → Ragulator:RagA,B:GTP:RagC,D:GDP [lysosomal membrane]
Where:
  Ragulator:RagA,B:GTP:RagC,D:GDP = complex of Ragulator, RagA,B:GTP:RagC,D:GDP
Evidence (PubMed): 20381137
Followed by: step 4

Step 4: SLC38A9 binds Ragulator:Rag dimers
Equation: Ragulator:RagA,B:GTP:RagC,D:GDP + Slc38a9 → Ragulator:RagA,B:GTP:RagC,D:GDP:SLC38A9
Location: lysosomal membrane
Where:
  Ragulator:RagA,B:GTP:RagC,D:GDP:SLC38A9 = complex of Ragulator:RagA,B:GTP:RagC,D:GDP, Slc38a9
Evidence (PubMed): 25561175, 25963655, 25567906
Followed by: step 5, step 6

Step 5: Ragulator:Rag dimers:SLC38A9 bind mTORC1
Equation: mTORC1 [cytosol] + Ragulator:RagA,B:GTP:RagC,D:GDP:SLC38A9 [lysosomal membrane] → mTORC1:Ragulator:RagA,B:GTP:RagC,D:GDP:SLC38A9 [lysosomal membrane]
Where:
  mTORC1 = complex of RPTOR, MTOR, MLST8
  mTORC1:Ragulator:RagA,B:GTP:RagC,D:GDP:SLC38A9 = complex of mTORC1, Ragulator:RagA,B:GTP:RagC,D:GDP:SLC38A9
Evidence (PubMed): 20381137
Followed by: step 8

Step 6: SLC38A9 transports L-Arg from lysosomal lumen to cytosol
Equation: L-Arg [lysosomal lumen] → L-Arg [cytosol]
Enzyme or catalyst: Ragulator:RagA,B:GTP:RagC,D:GDP:SLC38A9 [lysosomal membrane], amino acid transmembrane transporter activity (active unit: Slc38a9)
Where:
  L-Arg = L-argininium(1+)
Evidence (PubMed): 25561175, 25963655, 25567906

Step 7: GTP loading by Rheb
Equation: RHEB:GDP [lysosomal membrane] + GTP [cytosol] → GDP [cytosol] + RHEB:GTP [lysosomal membrane]
Where:
  RHEB:GDP = complex of GDP, RHEB
  RHEB:GTP = complex of RHEB, GTP
Evidence (PubMed): 15755954, 21157483
Follows, from another pathway: RHEB in mTORC1:RHEB:GTP hydrolyses GTP
Followed by: step 8
Leads on, in another pathway, to: RHEB in mTORC1:RHEB:GTP hydrolyses GTP

Step 8: Formation of active mTORC1 complex
Equation: mTORC1:Ragulator:RagA,B:GTP:RagC,D:GDP:SLC38A9 + RHEB:GTP → Active mTORC1 complex
Location: lysosomal membrane
Where:
  Active mTORC1 complex = complex of mTORC1:Ragulator:RagA,B:GTP:RagC,D:GDP:SLC38A9, RHEB:GTP
Evidence (PubMed): 19143637, 19272448, 21138990, 19143636, 19239892, 15854902, 12150926, 16262791, 15755954, 19812304, 16226444, 17386266, 24385483
Followed by: step 12, step 9
Leads on, in another pathway, to: Rheb in the MTORC1 complex hydrolyses GTP; mTORC1 phosphorylation of RPS6KB1 (S6K); Phosphorylation of 4E-BP1 by activated mTORC1

Step 9: AKT1S1 (PRAS40) binds mTORC1
Equation: AKT1S1 [cytosol] + Active mTORC1 complex [lysosomal membrane] → mTORC1:RHEB:GTP:AKT1S1 [lysosomal membrane]
Where:
  mTORC1:RHEB:GTP:AKT1S1 = complex of AKT1S1, Active mTORC1 complex
Evidence (PubMed): 17510057, 12524439, 29236692, 17277771, 17517883, 17386266
Followed by: step 10

Step 10: Activated AKT phosphorylates AKT1S1 (PRAS40)
Equation: mTORC1:RHEB:GTP:AKT1S1 [lysosomal membrane] + ATP [cytosol] → phospho-Akt1s1 {O-phospho-L-threonine at 246} [cytosol] + Active mTORC1 complex [lysosomal membrane] + ADP [cytosol]
Enzyme or catalyst: Active AKT [cytosol], protein serine/threonine kinase activity (active unit: Active AKT) (EC 2.7.11.-)
Where:
  Active AKT = any of p-T308,S473-AKT1 (Akt1), Phospho-Akt2, Phospho-Akt3
  p-T308,S473-AKT1 (Akt1): with O-phospho-L-threonine at 308, O-phospho-L-serine at 473
  Phospho-Akt2: with O-phospho-L-threonine at 309, O-phospho-L-serine at 474
  Phospho-Akt3: with O-phospho-L-threonine at 305, O-phospho-L-serine at 472
Evidence (PubMed): 18372248, 12524439, 31692069, 25961827, 17277771, 17517883, 34489430, 17440074, 17386266, 27349859
Followed by: step 12
Leads on, in another pathway, to: mTORC1 phosphorylation of RPS6KB1 (S6K); Phosphorylation of 4E-BP1 by activated mTORC1

Step 11: PGK1 phosphorylates AKT1S1
Equation: AKT1S1 + ATP → phospho-Akt1s1 {O-phospho-L-threonine at 246} + ADP
Location: cytosol
Enzyme or catalyst: PGK1 complex, protein serine/threonine kinase activity (active unit: PGK1) (EC 2.7.11.-)
Where:
  PGK1 complex = complex of PGK1, Mg2+
Evidence (PubMed): 35058442
Followed by: step 12

Step 12: mTORC1 phosphorylates AKT1S1
Equation: 2 ATP + phospho-Akt1s1 {O-phospho-L-threonine at 246} → phospho-Akt1s1 {O-phospho-L-serine at 183, O-phospho-L-threonine at 246, O-phospho-L-serine at 221} + 2 ADP
Location: cytosol
Enzyme or catalyst: Active mTORC1 complex [lysosomal membrane], protein serine/threonine kinase activity (active unit: MTOR) (EC 2.7.11.-)
Evidence (PubMed): 23842089, 18372248, 12524439, 26876939, 17517883, 24704832, 12151408
Followed by: step 13

Step 13: Phosphorylated AKT1S1 binds YWHAB
Equation: phospho-Akt1s1 {O-phospho-L-serine at 183, O-phospho-L-threonine at 246, O-phospho-L-serine at 221} [cytosol] + YWHAB [cytosol] → p-S183,S221,T246-AKT1S1:YWHAB [lysosomal membrane]
Where:
  p-S183,S221,T246-AKT1S1:YWHAB = complex of phospho-Akt1s1 {O-phospho-L-serine at 183, O-phospho-L-threonine at 246, O-phospho-L-serine at 221}, YWHAB
Evidence (PubMed): 12524439, 17517883, 12151408

Genes (sub-pathways included) (42): Akt1, Akt1s1, Akt2, Akt3, Cab39, Cab39l, Eef2k, Eif4e, Eif4ebp1, Fkbp1a, Lamtor1, Lamtor2, Lamtor3, Lamtor4, Lamtor5, M0RD03, Mlst8, Mtor, Pgk1, Ppm1a, Prkaa1, Prkaa2, Prkab1, Prkab2, Prkag1, Prkag2, Prkag3, Rheb, Rps6, Rps6kb1, Rptor, Rraga, Rragb, Rragc, Rragd, Slc38a9, Stk11, Strada, Stradb, Tsc1, Tsc2, Ywhab

Pathway: MTOR signalling
Reactome R-RNO-165159

Part of: Signaling Pathways
Sub-pathways:
- mTORC1-mediated signalling
- Energy dependent regulation of mTOR by LKB1-AMPK
- Inhibition of TSC complex formation by AKT (PKB)

Evidence (PubMed): 22500797, 35316619, 31010692, 21157483